# Phenylalanine, tyrosine and tryptophan biosynthesis - Paramicrobacterium chengjingii
KEGG pathway mchn00400
Organism: Paramicrobacterium chengjingii (Prokaryotes > Bacteria > Actinomycetota > Paramicrobacterium)
Genes are placed on KEGG's reference pathway by orthology. The organism may not use every step.
Class: Metabolism > Amino acid metabolism

Shikimate pathway, phosphoenolpyruvate + erythrose-4P => chorismate (module M00022, partly present):
1. Phosphoenolpyruvate + D-Erythrose 4-phosphate => 2-Dehydro-3-deoxy-D-arabino-heptonate 7-phosphate. Phosphoenolpyruvate + D-Erythrose 4-phosphate + H2O <=> 2-Dehydro-3-deoxy-D-arabino-heptonate 7-phosphate + Orthophosphate (R01826, EC 2.5.1.54). Catalysed by 3-deoxy-7-phosphoheptulonate synthase: HCR76_07475.
2. 2-Dehydro-3-deoxy-D-arabino-heptonate 7-phosphate => 3-Dehydroquinate. 2-Dehydro-3-deoxy-D-arabino-heptonate 7-phosphate <=> 3-Dehydroquinate + Orthophosphate (R03083, EC 4.2.3.4). Catalysed by 3-dehydroquinate synthase: HCR76_08295.
3. 3-Dehydroquinate <=> 3-Dehydroshikimate. 3-Dehydroquinate <=> 3-Dehydroshikimate + H2O (R03084, EC 4.2.1.10). Catalysed by 3-dehydroquinate dehydratase II: HCR76_08290.
4. 3-Dehydroshikimate <=> Shikimate. Reaction R02413. No gene is listed for this step.
5. Shikimate => Shikimate 3-phosphate. ATP + Shikimate <=> ADP + Shikimate 3-phosphate (R02412, EC 2.7.1.71). Catalysed by shikimate kinase: HCR76_08300.
6. Shikimate 3-phosphate <=> 5-O-(1-Carboxyvinyl)-3-phosphoshikimate. Phosphoenolpyruvate + Shikimate 3-phosphate <=> Orthophosphate + 5-O-(1-Carboxyvinyl)-3-phosphoshikimate (R03460, EC 2.5.1.19). Catalysed by 3-phosphoshikimate 1-carboxyvinyltransferase: aroA (HCR76_10565).
7. 5-O-(1-Carboxyvinyl)-3-phosphoshikimate => Chorismate. 5-O-(1-Carboxyvinyl)-3-phosphoshikimate <=> Chorismate + Orthophosphate (R01714, EC 4.2.3.5). Catalysed by chorismate synthase: aroC (HCR76_08305).

Tryptophan biosynthesis, chorismate => tryptophan (module M00023, partly present):
1. Chorismate => Anthranilate. Chorismate + Ammonia <=> Anthranilate + Pyruvate + H2O (R00985, EC 4.1.3.27). Catalysed by anthranilate synthase component I: HCR76_08185. Alternatively: Chorismate + L-Glutamine <=> Anthranilate + Pyruvate + L-Glutamate (R00986, EC 4.1.3.27). Catalysed by anthranilate synthase component I: HCR76_08185.
2. Anthranilate <=> N-(5-Phospho-D-ribosyl)anthranilate. N-(5-Phospho-D-ribosyl)anthranilate + Diphosphate <=> Anthranilate + 5-Phospho-alpha-D-ribose 1-diphosphate (R01073, EC 2.4.2.18). Catalysed by anthranilate phosphoribosyltransferase: trpD (HCR76_07665).
3. N-(5-Phospho-D-ribosyl)anthranilate <=> 1-(2-Carboxyphenylamino)-1-deoxy-D-ribulose 5-phosphate (R03509, EC 5.3.1.24). Catalysed by phosphoribosyl isomerase A: priA (HCR76_09625).
4. 1-(2-Carboxyphenylamino)-1-deoxy-D-ribulose 5-phosphate <=> Indoleglycerol phosphate. 1-(2-Carboxyphenylamino)-1-deoxy-D-ribulose 5-phosphate <=> Indoleglycerol phosphate + CO2 + H2O (R03508, EC 4.1.1.48). Catalysed by indole-3-glycerol phosphate synthase: trpC (HCR76_08170).
5. Indoleglycerol phosphate <=> L-Tryptophan. L-Serine + Indoleglycerol phosphate <=> L-Tryptophan + D-Glyceraldehyde 3-phosphate + H2O (R02722, EC 4.2.1.20). Catalysed by tryptophan synthase alpha chain: HCR76_08160; tryptophan synthase beta chain: trpB (HCR76_08165).

Phenylalanine biosynthesis, chorismate => phenylpyruvate => phenylalanine (module M00024, partly present):
1. Chorismate <=> Prephenate (R01715, EC 5.4.99.5). Catalysed by chorismate mutase: HCR76_12990.
2. Prephenate => Phenylpyruvate. Prephenate <=> Phenylpyruvate + H2O + CO2 (R01373, EC 4.2.1.51). Catalysed by prephenate dehydratase: pheA (HCR76_02350).
3. Phenylpyruvate <=> L-Phenylalanine. L-Phenylalanine + 2-Oxoglutarate <=> Phenylpyruvate + L-Glutamate (R00694, EC 2.6.1.1, 2.6.1.9). Catalysed by aspartate aminotransferase: HCR76_02830; histidinol-phosphate aminotransferase: HCR76_09640, HCR76_13685.

Tyrosine biosynthesis, chorismate => HPP => tyrosine (module M00025, partly present):
1. Chorismate <=> Prephenate. Reaction R01715 (HCR76_12990), as in step 1 of module M00024.
2. Prephenate <=> 3-(4-Hydroxyphenyl)pyruvate. Prephenate + NAD+ <=> 3-(4-Hydroxyphenyl)pyruvate + CO2 + NADH + H+ (R01728, EC 1.3.1.12). Catalysed by prephenate dehydrogenase: HCR76_09415.
3. 3-(4-Hydroxyphenyl)pyruvate <=> L-Tyrosine. L-Tyrosine + 2-Oxoglutarate <=> 3-(4-Hydroxyphenyl)pyruvate + L-Glutamate (R00734, EC 2.6.1.1, 2.6.1.9). Catalysed by aspartate aminotransferase: HCR76_02830; histidinol-phosphate aminotransferase: HCR76_09640, HCR76_13685.

Further reactions:
  L-Arogenate => L-Phenylalanine. L-Arogenate <=> L-Phenylalanine + H2O + CO2 (R00691, EC 4.2.1.51). Catalysed by prephenate dehydratase: pheA.
  Indoleglycerol phosphate <=> Indole. Indoleglycerol phosphate <=> Indole + D-Glyceraldehyde 3-phosphate (R02340, EC 4.2.1.20). Catalysed by tryptophan synthase alpha chain: HCR76_08160; tryptophan synthase beta chain: trpB.
  Indole => L-Tryptophan. L-Serine + Indole <=> L-Tryptophan + H2O (R00674, EC 4.2.1.20). Catalysed by tryptophan synthase alpha chain: HCR76_08160; tryptophan synthase beta chain: trpB.
